Organism: Chenopodium quinoa
Source: MapMan bin assignment (MapMan store resource 546)

Genes assigned to this bin (2):
- aur62019042-ra
- aur62027881-ra

MapMan bin: Protein homeostasis > ubiquitin-proteasome system > 26S proteasome > 20S core particle > assembly > PAC3-PAC4 assembly chaperone dimer > component PAC4
Identifier: 19.2.5.1.3.2.2
Parent bin: Protein homeostasis > ubiquitin-proteasome system > 26S proteasome > 20S core particle > assembly > PAC3-PAC4 assembly chaperone dimer
